# Glycosphingolipid biosynthesis - ganglio series - Nymphalis io (European peacock)
KEGG pathway niq00604
Organism: Nymphalis io (European peacock) (Eukaryotes > Animals > Insects > Lepidoptera)
Derived from the reference map by orthology, which does not show that the pathway is active here.
Only part of this genome's gene assignments is listed here.
Class: Metabolism > Glycan biosynthesis and metabolism

[Reactions]
* GM2 => GM3. GM2 + H2O <=> GM3 + N-Acetyl-D-galactosamine (R06004, EC 3.2.1.52). Catalysed by hexosaminidase: Hexo1 (126771268), Hexo2 (126774190), 126775166.

[Other genes on the map]
* 126773999: MFS transporter, PAT family, solute carrier family 33 (acetyl-CoA transportor), member 1 [K03372; EC 2.3.1.-]
